# RIG-I-like receptor signaling pathway - Dermochelys coriacea (leatherback sea turtle)
KEGG pathway dcc04622
Organism: Dermochelys coriacea (leatherback sea turtle) (Eukaryotes > Animals > Reptiles > Testudines)
Projected from a reference pathway through KEGG orthologs, so not all of it need apply to this organism.
Class: Organismal Systems > Immune system

Specific families of pattern recognition receptors are responsible for detecting viral pathogens and generating innate immune responses. Non-self RNA appearing in a cell as a result of intracellular viral replication is recognized by a family of cytosolic RNA helicases termed RIG-I-like receptors (RLRs). The RLR proteins include RIG-I, MDA5, and LGP2 and are expressed in both immune and nonimmune cells. Upon recognition of viral nucleic acids, RLRs recruit specific intracellular adaptor proteins to initiate signaling pathways that lead to the synthesis of type I interferon and other inflammatory cytokines, which are important for eliminating viruses.

## Interactions and regulation (reference wiring, genes placed by orthology)
* 119842782 [TRIM25]/119842995 [TRIM25] activates RIGI by ubiquitination.
* RIGI activates MAVS.
* MAVS binds TRAF3, TRADD, TRAF2/119842911 [TRAF2] and TRAF6.
* TRADD binds TRAF3, TANK and the complex of FADD + RIPK1.
* TRAF3 binds TANK.
* TRAF2/119842911 [TRAF2] activates MAP3K7.
* MAP3K7 indirectly activates NFKB1/RELA and MAPK14 group (MAPK14, MAPK13, MAPK12, MAPK11).
* NFKB1/RELA induces expression of 119854558 [IFNA] group (119854558 [IFNA], 119855399 [IFNA], 119856142 [IFNA], 119856222 [IFNA], 119856313 [IFNA]), 119855239 [IL8]/119855240 [IL8]/122461268 [IL8], TNF, IL12A/IL12B/119855116 [IL12B] and 119855164 [CXCL10].
* TRAF6 activates MAP3K1.
* MAP3K1 indirectly activates NFKB1/RELA, MAPK10/MAPK8/MAPK9 and MAPK14 group.
* CYLD/119842401 [CYLD]/119851449 [CYLD] inhibits RIGI.
* RNF125 inhibits RIGI by ubiquitination.
* ISG15 binds RIGI.
* The complex of ATG5 + ATG12 binds RIGI and MAVS.
* STING1 binds MAVS.
* SIKE1 inhibits IKBKE.
* DDX3X binds TBK1.
* PIN1 binds IRF3.
* IRF3 induces expression of 119854558 [IFNA] group.
* ADAR inhibits RNA.
* DHX58 inhibits RIGI.
* DHX58 activates IFIH1.
* IFIH1 activates MAVS.
* TKFC inhibits IFIH1.
* RNF125 inhibits IFIH1 by ubiquitination.
* ZNFX1/119852186 [ZNFX1] activates MAVS.
* NLRX1 inhibits MAVS.
* OTUD5 inhibits TRAF3.
* The complex of TANK + AZI2 + TBKBP1 activates IKBKG.
* The complex of IKBKE + TBK1 + IKBKG activates IRF3 and IRF7 by phosphorylation.
* IRF7 induces expression of 119854558 [IFNA] group.
* FADD activates the complex of 119863520 [CASP8]/119863564 [CASP8] + 119863323 [CASP10].
* The complex of 119863520 [CASP8]/119863564 [CASP8] + 119863323 [CASP10] indirectly activates the complex of CHUK + IKBKB + IKBKG.
* IKBKB phosphorylates NFKBIB/NFKBIA.
* NFKBIB/NFKBIA dissociates from NFKB1/RELA.

## Genes
* TKFC (119856707): LOW QUALITY PROTEIN: triokinase/FMN cyclase [K00863; EC 2.7.1.28, 2.7.1.29, 4.6.1.15]
* FADD (119857192): FAS-associated death domain protein [K02373]
* NFKB1 (119854760): LOW QUALITY PROTEIN: nuclear factor NF-kappa-B p105 subunit [K02580]
* NFKBIB (119847094): NF-kappa-B inhibitor beta [K02581]
* RIPK1 (119851333): receptor-interacting serine/threonine-protein kinase 1 [K02861; EC 2.7.11.1]
* TNF (119842931): tumor necrosis factor [K03156]
* TRADD (119841019): tumor necrosis factor receptor type 1-associated DEATH domain protein [K03171]
* 119842911: TNF receptor-associated factor 2-like isoform X1 [K03173; EC 2.3.2.27]
* TRAF2 (119844349): TNF receptor-associated factor 2 isoform X2 [K03173; EC 2.3.2.27]
* TRAF3 (119857747): TNF receptor-associated factor 3 isoform X1 [K03174]
* TRAF6 (119856996): TNF receptor-associated factor 6 isoform X1 [K03175; EC 2.3.2.27]
* 119863520: caspase-8-like isoform X1 [K04398; EC 3.4.22.61]
* 119863564: caspase-8-like isoform X2 [K04398; EC 3.4.22.61]
* 119863323: caspase-10-like [K04400; EC 3.4.22.63]
* MAP3K1 (119855899): mitogen-activated protein kinase kinase kinase 1 isoform X1 [K04416; EC 2.7.11.25]
* MAP3K7 (119852837): mitogen-activated protein kinase kinase kinase 7 isoform X1 [K04427; EC 2.7.11.25]
* MAPK10 (119854416): mitogen-activated protein kinase 10 isoform X6 [K04440; EC 2.7.11.24]
* MAPK8 (119858546): mitogen-activated protein kinase 8 isoform X1 [K04440; EC 2.7.11.24]
* MAPK9 (119859742): mitogen-activated protein kinase 9 isoform X2 [K04440; EC 2.7.11.24]
* MAPK14 (119846308): mitogen-activated protein kinase 14 isoform X1 [K04441; EC 2.7.11.24]
* MAPK13 (119846510): mitogen-activated protein kinase 13 isoform X1 [K04441; EC 2.7.11.24]
* MAPK12 (119852713): mitogen-activated protein kinase 12 isoform X1 [K04441; EC 2.7.11.24]
* MAPK11 (119852721): LOW QUALITY PROTEIN: mitogen-activated protein kinase 11 [K04441; EC 2.7.11.24]
* CHUK (119858630): inhibitor of nuclear factor kappa-B kinase subunit alpha [K04467; EC 2.7.11.10]
* NFKBIA (119858045): NF-kappa-B inhibitor alpha [K04734]
* RELA (119858230): transcription factor p65 isoform X1 [K04735]
* IL12A (119861806): LOW QUALITY PROTEIN: interleukin-12 subunit alpha [K05406]
* TBK1 (119850024): serine/threonine-protein kinase TBK1 isoform X1 [K05410; EC 2.7.11.10]
* IRF3 (119847218): interferon regulatory factor 3 isoform X1 [K05411]
* 119854558: interferon alpha [K05414]
* 119855399: interferon alpha [K05414]
* 119856142: interferon alpha [K05414]
* 119856222: interferon alpha [K05414]
* 119856313: interferon alpha [K05414]
* 119855116: interleukin 12B [K05425]
* IL12B (119860616): interleukin-12 subunit beta [K05425]
* IKBKB (119848740): inhibitor of nuclear factor kappa-B kinase subunit beta isoform X3 [K07209; EC 2.7.11.10]
* IKBKG (119847100): NF-kappa-B essential modulator isoform X1 [K07210]
* IKBKE (119846207): inhibitor of nuclear factor kappa-B kinase subunit epsilon isoform X1 [K07211; EC 2.7.11.10]
* ATG12 (119855746): ubiquitin-like protein ATG12 [K08336]
* ATG5 (119852501): autophagy-related protein 5 [K08339]
* CYLD (119841102): ubiquitin carboxyl-terminal hydrolase CYLD isoform X1 [K08601; EC 3.4.19.12]
* 119842401: LOW QUALITY PROTEIN: ubiquitin carboxyl-terminal hydrolase CYLD-like [K08601; EC 3.4.19.12]
* 119851449: ubiquitin carboxyl-terminal hydrolase CYLD-like [K08601; EC 3.4.19.12]
* IRF7 (119857432): LOW QUALITY PROTEIN: interferon regulatory factor 7 [K09447]
* PIN1 (119845699): peptidyl-prolyl cis-trans isomerase NIMA-interacting 1 [K09578; EC 5.2.1.8]
* 119855239: interleukin-8-like [K10030]
* 119855240: interleukin-8-like [K10030]
* 122461268: alveolar macrophage chemotactic factor-like [K10030]
* 119842782: E3 ubiquitin/ISG15 ligase TRIM25-like isoform X1 [K10652; EC 2.3.2.27]
* 119842995: E3 ubiquitin\/ISG15 ligase TRIM25-like [K10652; EC 2.3.2.27]
* DDX3X (119849975): ATP-dependent RNA helicase DDX3X isoform X1 [K11594; EC 5.6.2.7]
* ISG15 (119843655): ubiquitin-like protein ISG15 [K12159]
* RNF125 (119852258): E3 ubiquitin-protein ligase RNF125 isoform X1 [K12170; EC 2.3.2.27]
* RIGI (119856319): LOW QUALITY PROTEIN: antiviral innate immune response receptor RIG-I [K12646; EC 5.6.2.6]
* IFIH1 (119863698): interferon-induced helicase C domain-containing protein 1 isoform X1 [K12647; EC 5.6.2.6]
* MAVS (119854309): mitochondrial antiviral-signaling protein isoform X1 [K12648]
* DHX58 (119849073): probable ATP-dependent RNA helicase DHX58 isoform X4 [K12649; EC 5.6.2.6]
* TANK (119863315): TRAF family member-associated NF-kappa-B activator [K12650]
* AZI2 (119851997): 5-azacytidine-induced protein 2 [K12651]
* TBKBP1 (119849002): TANK-binding kinase 1-binding protein [K12652]
* NLRX1 (119846832): NLR family member X1 [K12653]
* STING1 (119860452): stimulator of interferon genes protein [K12654]
* OTUD5 (119847049): LOW QUALITY PROTEIN: OTU domain-containing protein 5 [K12655; EC 3.4.19.12]
* SIKE1 (119846493): suppressor of IKK-epsilon [K12656]
* 119855164: C-X-C motif chemokine 10 [K12671]
* ADAR (119847935): double-stranded RNA-specific adenosine deaminase isoform X1 [K12968; EC 3.5.4.37]
* ZNFX1 (119841593): NFX1-type zinc finger-containing protein 1 [K27391]
* 119852186: NFX1-type zinc finger-containing protein 1 [K27391]
